PpGpp biosynthesis in Psychrobacillus glaciei

Class: Purine metabolism. Proteins placed by automatic annotation (unreviewed entries).

Sub-pathway: ppGpp from GTP
Step 1 of 2: GTP diphosphokinase (EC 2.7.6.5). Genes: PB01_12235 (A0A5J6SNJ7)
  GTP + ATP = guanosine 3'-diphosphate 5'-triphosphate + AMP [RHEA:22088]

Not placed at a step:
Other members. Genes: PB01_05160 (A0A5J6SK06), PB01_16455 (A0A5J6SRT5)
